A KEGG organism pathway
Organism: Oxyura jamaicensis (ruddy duck) (Eukaryotes > Animals > Birds > Anseriformes)
Derived from the reference map by orthology, which does not show that the pathway is active here.
Only part of this genome's gene assignments is listed here.

## Reaction sequence 1 (genes listed for only part of it)
Step 1: 1-Phosphatidyl-D-myo-inositol => (GlcNAc)1 (Ino-P)1. UDP-N-acetyl-D-glucosamine + 1-Phosphatidyl-D-myo-inositol <=> UDP + G00143 (R05916, EC 2.4.1.198). Catalysed by phosphatidylinositol N-acetylglucosaminyltransferase subunit A: PIGA (118167787); phosphatidylinositol N-acetylglucosaminyltransferase subunit H: PIGH (118167972); phosphatidylinositol N-acetylglucosaminyltransferase subunit C: PIGC (118170459); phosphatidylinositol N-acetylglucosaminyltransferase subunit Q: PIGQ (118174325); phosphatidylinositol N-acetylglucosaminyltransferase subunit P: PIGP (118160775); dolichol phosphate-mannose biosynthesis regulatory protein: DPM2 (118175605); phosphatidylinositol N-acetylglucosaminyltransferase subunit Y: PIGY (118167070).
Step 2: (GlcNAc)1 (Ino-P)1 => (GlcN)1 (Ino-P)1. G00143 + H2O <=> G00144 + Acetate (R05917, EC 3.5.1.89). Catalysed by N-acetylglucosaminylphosphatidylinositol deacetylase: PIGL (118176183).
Step 3: (GlcN)1 (Ino-P)1 => (GlcN)1 (Ino(acyl)-P)1. Reaction R05918.
Step 4: (GlcN)1 (Ino(acyl)-P)1 => (GlcN)1 (Ino(acyl)-P)1 (Man)1. Dolichyl phosphate D-mannose + G00145 <=> Dolichyl phosphate + G00146 (R05919, EC 2.4.1.-). Catalysed by GPI mannosyltransferase 1 subunit M: PIGM (118164836); GPI mannosyltransferase 1 subunit X: PIGX (118171294).
Step 5: (GlcN)1 (Ino(acyl)-P)1 (Man)1 <=> (GlcN)1 (Ino(acyl)-P)1 (Man)2. G00146 + Dolichyl phosphate D-mannose <=> G13128 + Dolichyl phosphate (R12350, EC 2.4.1.-). Catalysed by GPI mannosyltransferase 2: PIGV (118177730).
Step 6: (GlcN)1 (Ino(acyl)-P)1 (Man)2 <=> (GlcN)1 (Ino(acyl)-P)1 (Man)2 (EtN)1 (P)1. G13128 + Phosphatidylethanolamine <=> G00148 + 1,2-Diacyl-sn-glycerol (R12351, EC 2.7.-.-). Catalysed by GPI ethanolamine phosphate transferase 1: PIGN (118161595).
Step 7: (GlcN)1 (Ino(acyl)-P)1 (Man)2 (EtN)1 (P)1 => (GlcN)1 (Ino(acyl)-P)1 (Man)3 (EtN)1 (P)1. Dolichyl phosphate D-mannose + G00148 <=> Dolichyl phosphate + G00149 (R05922, EC 2.4.1.-). Catalysed by GPI mannosyltransferase 3: PIGB (118172168).
Step 8: (GlcN)1 (Ino(acyl)-P)1 (Man)3 (EtN)1 (P)1 => (GlcN)1 (Ino(acyl)-P)1 (Man)3 (EtN)2 (P)2. Phosphatidylethanolamine + G00149 <=> 1,2-Diacyl-sn-glycerol + G13044 (R08107, EC 2.7.-.-). Catalysed by GPI ethanolamine phosphate transferase 2/3 subunit F: PIGF (118164928).
Step 9: (GlcN)1 (Ino(acyl)-P)1 (Man)3 (EtN)2 (P)2 => (GlcN)1 (Ino(acyl)-P)1 (Man)3 (EtN)3 (P)3. Phosphatidylethanolamine + G13044 <=> 1,2-Diacyl-sn-glycerol + G13152 (R12702, EC 2.7.-.-). Catalysed by GPI ethanolamine phosphate transferase 2/3 subunit F: PIGF.

## Reaction sequence 2 (genes listed for only part of it)
Step 1: C22970 => C22971. C22970 + H2O <=> C22971 + Hexadecanoic acid (R13398, EC 3.-.-.-). Catalysed by GPI inositol-deacylase: PGAP1 (118170184).
Step 2: C22971 => C22963. C22971 + H2O <=> C22963 + Ethanolamine phosphate (R13399, EC 3.1.-.-). Catalysed by ethanolamine phosphate phosphodiesterase: MPPE1 (118162242).
Step 3: C22963 => C22964. Reaction R13394.
Step 4: C22964 => C22965. C22964 + Stearoyl-CoA <=> C22965 + CoA (R13396, EC 2.3.1.-). Catalysed by post-GPI attachment to proteins factor 2: PGAP2 (118169529).

## Further reactions
Dolichyl phosphate D-mannose + (GlcN)1 (Ino(acyl)-P)1 (Man)3 (EtN)1 (P)1 => (GlcN)1 (Ino(acyl)-P)1 (Man)4 (EtN)1 (P)1. Dolichyl phosphate D-mannose + G00149 <=> Dolichyl phosphate + G00140 (R07129, EC 2.4.1.-). Catalysed by GPI mannosyltransferase 4: PIGZ (118171426).
(GlcN)1 (Ino(acyl)-P)1 (Man)4 (EtN)1 (P)1 + Phosphatidylethanolamine => (GlcN)1 (Ino(acyl)-P)1 (Man)4 (EtN)2 (P)2. Phosphatidylethanolamine + G00140 <=> 1,2-Diacyl-sn-glycerol + G00141 (R05923, EC 2.7.-.-). Catalysed by GPI ethanolamine phosphate transferase 2/3 subunit F: PIGF.
(GlcN)1 (Ino(acyl)-P)1 (Man)4 (EtN)2 (P)2 + Phosphatidylethanolamine => (GlcN)1 (Ino(acyl)-P)1 (Man)4 (EtN)3 (P)3. Phosphatidylethanolamine + G00141 <=> 1,2-Diacyl-sn-glycerol + G00151 (R05924, EC 2.7.-.-). Catalysed by GPI ethanolamine phosphate transferase 2/3 subunit F: PIGF.
C22972 => Hexadecanoic acid + C22966. C22972 + H2O <=> C22966 + Hexadecanoic acid (R12687, EC 3.-.-.-). Catalysed by GPI inositol-deacylase: PGAP1.
(GlcN)1 (Man)3 (EtN)2 (P)2 (protein)1 (Ino-P)1 => (GalNAc)1 (GlcN)1 (Man)3 (EtN)2 (P)2 (protein)1 (Ino-P)1. UDP-N-acetyl-D-galactosamine + G13046 <=> UDP + G13350 (R13390). Catalysed by post-GPI attachment to proteins factor 4: PGAP4 (118156349).

## Other genes on the map
PIGK (118170772): GPI-anchor transamidase subunit K [K05290]
PIGS (118176374): GPI-anchor transamidase subunit S [K05291]
PIGT (118176515): GPI-anchor transamidase subunit T [K05292]
PIGU (118176831): GPI-anchor transamidase subunit U [K05293]

This pathway is Glycosylphosphatidylinositol (GPI)-anchor biosynthesis - Oxyura jamaicensis (ruddy duck).
KEGG pathway oja00563
Class: Metabolism > Glycan biosynthesis and metabolism
